Organism: Carica papaya
Source: MapMan bin assignment (PLAZA 5.0)

Genes assigned to this bin (1):
- Cpa.g.sc10.109

MapMan bin: Protein translocation > nucleus > nucleocytoplasmic transport > nuclear pore complex (NPC) > outer ring > scaffold nucleoporin (RAE1)
Identifier: 23.5.1.1.1.9
Parent bin: Protein translocation > nucleus > nucleocytoplasmic transport > nuclear pore complex (NPC) > outer ring
